Citrate cycle (TCA cycle) - Anoplophora glabripennis (Asian longhorned beetle)
KEGG pathway agb00020
Organism: Anoplophora glabripennis (Asian longhorned beetle) (Eukaryotes > Animals > Insects > Coleoptera)
The steps and any description are KEGG's general ones. This genome's genes are matched to them by orthology.
Class: Metabolism > Carbohydrate metabolism

The citrate cycle (TCA cycle, Krebs cycle) is an important aerobic pathway for the final steps of the oxidation of carbohydrates and fatty acids. The cycle starts with acetyl-CoA, the activated form of acetate, derived from glycolysis and pyruvate oxidation for carbohydrates and from beta oxidation of fatty acids. The two-carbon acetyl group in acetyl-CoA is transferred to the four-carbon compound of oxaloacetate to form the six-carbon compound of citrate. In a series of reactions two carbons in citrate are oxidized to CO2 and the reaction pathway supplies NADH for use in the oxidative phosphorylation and other metabolic processes. The pathway also supplies important precursor metabolites including 2-oxoglutarate. At the end of the cycle the remaining four-carbon part is transformed back to oxaloacetate. According to the genome sequence data, many organisms seem to lack genes for the full cycle, but contain genes for specific segments.

Citrate cycle (TCA cycle, Krebs cycle) (module M00009, complete in this genome):
1) Acetyl-CoA + Oxaloacetate <=> Citrate. Citrate + CoA <=> Acetyl-CoA + H2O + Oxaloacetate (R00351, EC 2.3.3.1). Catalysed by citrate synthase: kdn (108913803).
2) Citrate <=> Isocitrate. Citrate <=> cis-Aconitate + H2O (R01325, EC 4.2.1.3). Catalysed by aconitate hydratase: 108915885, 108917996. Then: Isocitrate <=> cis-Aconitate + H2O (R01900, EC 4.2.1.3). Catalysed by aconitate hydratase: 108915885, 108917996. Alternatively: Citrate <=> Isocitrate (R01324, EC 4.2.1.3). Catalysed by aconitate hydratase: 108915885, 108917996.
3) Isocitrate => 2-Oxoglutarate. Isocitrate + NADP+ <=> Oxalosuccinate + NADPH + H+ (R01899, EC 1.1.1.42). Catalysed by isocitrate dehydrogenase: 108912057, 108916727. Then: Oxalosuccinate <=> 2-Oxoglutarate + CO2 (R00268, EC 1.1.1.42). Catalysed by isocitrate dehydrogenase: 108912057, 108916727. Alternatively: Isocitrate + NADP+ <=> 2-Oxoglutarate + CO2 + NADPH + H+ (R00267, EC 1.1.1.42). Catalysed by isocitrate dehydrogenase: 108912057, 108916727. Alternatively: Isocitrate + NAD+ <=> 2-Oxoglutarate + CO2 + NADH + H+ (R00709, EC 1.1.1.41). Catalysed by isocitrate dehydrogenase (NAD+): 108904779, 108907427, Idh3b (108915002), Idh3a (108917784).
4) 2-Oxoglutarate + Enzyme N6-(lipoyl)lysine => [Dihydrolipoyllysine-residue succinyltransferase] S-succinyldihydrolipoyllysine. 2-Oxoglutarate + Thiamin diphosphate <=> 3-Carboxy-1-hydroxypropyl-ThPP + CO2 (R00621, EC 1.2.4.2). Catalysed by 2-oxoglutarate dehydrogenase E1 component: Nc73EF (108914315). Then: 3-Carboxy-1-hydroxypropyl-ThPP + Enzyme N6-(lipoyl)lysine <=> [Dihydrolipoyllysine-residue succinyltransferase] S-succinyldihydrolipoyllysine + Thiamin diphosphate (R03316, EC 1.2.4.2). Catalysed by 2-oxoglutarate dehydrogenase E1 component: Nc73EF. Alternatively: 2-Oxoglutarate + Enzyme N6-(lipoyl)lysine <=> [Dihydrolipoyllysine-residue succinyltransferase] S-succinyldihydrolipoyllysine + CO2 (R01700, EC 1.2.4.2). Catalysed by 2-oxoglutarate dehydrogenase E1 component: Nc73EF.
5) [Dihydrolipoyllysine-residue succinyltransferase] S-succinyldihydrolipoyllysine <=> Succinyl-CoA + Enzyme N6-(dihydrolipoyl)lysine. Succinyl-CoA + Enzyme N6-(dihydrolipoyl)lysine <=> CoA + [Dihydrolipoyllysine-residue succinyltransferase] S-succinyldihydrolipoyllysine (R02570, EC 2.3.1.61). Catalysed by 2-oxoglutarate dehydrogenase E2 component (dihydrolipoamide succinyltransferase): 108909973.
6) Enzyme N6-(dihydrolipoyl)lysine <=> Enzyme N6-(lipoyl)lysine. Enzyme N6-(dihydrolipoyl)lysine + NAD+ <=> Enzyme N6-(lipoyl)lysine + NADH + H+ (R07618, EC 1.8.1.4). Catalysed by dihydrolipoyl dehydrogenase: 108908950.
7) Succinyl-CoA <=> Succinate. GTP + Succinate + CoA <=> GDP + Orthophosphate + Succinyl-CoA (R00432, EC 6.2.1.4). Catalysed by succinyl-CoA synthetase alpha subunit: 108904367, Scsalpha1 (108906765); succinyl-CoA synthetase beta subunit: ScsbetaG (108914690), ScsbetaA (108916077). Alternatively: ITP + Succinate + CoA <=> IDP + Orthophosphate + Succinyl-CoA (R00727, EC 6.2.1.4). Catalysed by succinyl-CoA synthetase alpha subunit: 108904367, Scsalpha1; succinyl-CoA synthetase beta subunit: ScsbetaG, ScsbetaA.
8) Succinate <=> Fumarate. Quinone + Succinate <=> Hydroquinone + Fumarate (R02164, EC 1.3.5.1). Catalysed by succinate dehydrogenase (ubiquinone) flavoprotein subunit: 108911027, SdhA (108916345); succinate dehydrogenase (ubiquinone) iron-sulfur subunit: 108904979, SdhB (108904999), 108911244; succinate dehydrogenase (ubiquinone) cytochrome b560 subunit: 108903319, 108909340; succinate dehydrogenase (ubiquinone) membrane anchor subunit: SdhD (108912621).
9) Fumarate <=> (S)-Malate. (S)-Malate <=> Fumarate + H2O (R01082, EC 4.2.1.2). Catalysed by fumarate hydratase, class II: 108908378.
10) (S)-Malate <=> Oxaloacetate. (S)-Malate + NAD+ <=> Oxaloacetate + NADH + H+ (R00342, EC 1.1.1.37). Catalysed by malate dehydrogenase: Mdh1 (108917464); malate dehydrogenase: 108904227, Mdh2 (108912380), 108914084.

Pyruvate oxidation, pyruvate => acetyl-CoA (module M00307, complete in this genome):
1) Pyruvate + Thiamin diphosphate => 2-(alpha-Hydroxyethyl)thiamine diphosphate. Pyruvate + Thiamin diphosphate <=> 2-(alpha-Hydroxyethyl)thiamine diphosphate + CO2 (R00014, EC 1.2.4.1). Catalysed by pyruvate dehydrogenase E1 component subunit alpha: 108907608, 108915893; pyruvate dehydrogenase E1 component subunit beta: 108918024.
2) 2-(alpha-Hydroxyethyl)thiamine diphosphate + Enzyme N6-(lipoyl)lysine <=> [Dihydrolipoyllysine-residue acetyltransferase] S-acetyldihydrolipoyllysine + Thiamin diphosphate (R03270, EC 1.2.4.1). Catalysed by pyruvate dehydrogenase E1 component subunit alpha: 108907608, 108915893; pyruvate dehydrogenase E1 component subunit beta: 108918024.
3) [Dihydrolipoyllysine-residue acetyltransferase] S-acetyldihydrolipoyllysine <=> Acetyl-CoA + Enzyme N6-(dihydrolipoyl)lysine. Acetyl-CoA + Enzyme N6-(dihydrolipoyl)lysine <=> CoA + [Dihydrolipoyllysine-residue acetyltransferase] S-acetyldihydrolipoyllysine (R02569, EC 2.3.1.12). Catalysed by pyruvate dehydrogenase E2 component (dihydrolipoyllysine-residue acetyltransferase): muc (108908562).
* Alternative to steps 1-3: Pyruvate => Acetyl-CoA. Pyruvate + CoA + NAD+ <=> Acetyl-CoA + CO2 + NADH + H+ (R00209, EC 1.2.1.104). Catalysed by pyruvate dehydrogenase E1 component subunit alpha: 108907608, 108915893; pyruvate dehydrogenase E1 component subunit beta: 108918024; dihydrolipoyl dehydrogenase: 108908950; pyruvate dehydrogenase E2 component (dihydrolipoyllysine-residue acetyltransferase): muc.
4) Enzyme N6-(dihydrolipoyl)lysine <=> Enzyme N6-(lipoyl)lysine. Reaction R07618 (108908950), as in step 6 of module M00009.

Further reactions:
* Acetyl-CoA + Oxaloacetate <=> Citrate. ATP + Citrate + CoA <=> ADP + Orthophosphate + Acetyl-CoA + Oxaloacetate (R00352, EC 2.3.3.8). Catalysed by ATP citrate (pro-S)-lyase: 108903861.
* Oxaloacetate => Phosphoenolpyruvate. GTP + Oxaloacetate <=> GDP + Phosphoenolpyruvate + CO2 (R00431, EC 4.1.1.32). Catalysed by phosphoenolpyruvate carboxykinase (GTP): 108912625.
* Oxaloacetate => Phosphoenolpyruvate. ITP + Oxaloacetate <=> IDP + Phosphoenolpyruvate + CO2 (R00726, EC 4.1.1.32). Catalysed by phosphoenolpyruvate carboxykinase (GTP): 108912625.
* Pyruvate => Oxaloacetate. ATP + Pyruvate + HCO3- <=> ADP + Orthophosphate + Oxaloacetate (R00344, EC 6.4.1.1). Catalysed by pyruvate carboxylase: 108906463.

Compounds on the reference map, across all species:
Pyruvate; Acetyl-CoA; 2-Oxoglutarate; Oxaloacetate; Succinate; Thiamin diphosphate; Phosphoenolpyruvate; Succinyl-CoA; Fumarate; (S)-Malate; Citrate; Isocitrate; cis-Aconitate; 2-(alpha-Hydroxyethyl)thiamine diphosphate; Oxalosuccinate; 3-Carboxy-1-hydroxypropyl-ThPP; Enzyme N6-(lipoyl)lysine; Enzyme N6-(dihydrolipoyl)lysine; [Dihydrolipoyllysine-residue succinyltransferase] S-succinyldihydrolipoyllysine; [Dihydrolipoyllysine-residue acetyltransferase] S-acetyldihydrolipoyllysine

Modules complete in this genome:
* Citrate cycle, first carbon oxidation, oxaloacetate => 2-oxoglutarate (M00010)
* Citrate cycle, second carbon oxidation, 2-oxoglutarate => oxaloacetate (M00011)
* Gluconeogenesis, oxaloacetate => fructose-6P (M00003)
* Citrate cycle (TCA cycle, Krebs cycle) (M00009)
* Pyruvate oxidation, pyruvate => acetyl-CoA (M00307)

Related pathways:
* Glycolysis / Gluconeogenesis; Ascorbate and aldarate metabolism; Fatty acid biosynthesis; Fatty acid elongation; Fatty acid degradation; Oxidative phosphorylation; Arginine biosynthesis; Alanine, aspartate and glutamate metabolism; Valine, leucine and isoleucine degradation; Tyrosine metabolism; D-Amino acid metabolism; Glyoxylate and dicarboxylate metabolism
